Pathway: Tetracycline biosynthesis - Streptomyces lividans
KEGG pathway slv00253
Organism: Streptomyces lividans (Prokaryotes > Bacteria > Actinomycetota > Streptomyces)
Genes are placed on KEGG's reference pathway by orthology. The organism may not use every step.
Class: Metabolism > Metabolism of terpenoids and polyketides

[Reactions]
* Pretetramid => 6-Methylpretetramide. S-Adenosyl-L-methionine + Pretetramid <=> S-Adenosyl-L-homocysteine + 6-Methylpretetramide (R09189, EC 2.1.1.-). Catalysed by C-methyltransferase: SLIV_02050.
* Tetracycline => Chlortetracycline. Tetracycline + FADH2 + Cl- + Oxygen + H+ <=> Chlortetracycline + FAD + 2 H2O (R11478, EC 1.14.19.49). Catalysed by tetracycline 7-halogenase / FADH2 O2-dependent halogenase: SLIV_31415.
* Malonyl-CoA + Malonamoyl-[acyl-carrier protein] => 18-Carbamoyl-3,5,7,9,11,13,15,17-octaoxooctadecanoyl-[acp]. Malonamoyl-[acyl-carrier protein] + 8 Malonyl-CoA <=> 18-Carbamoyl-3,5,7,9,11,13,15,17-octaoxooctadecanoyl-[acp] + 8 CO2 + 8 CoA (R11516, EC 2.3.1.260). Catalysed by minimal PKS ketosynthase (KS/KS alpha): SLIV_12950; minimal PKS chain-length factor (CLF/KS beta): SLIV_12945; minimal PKS acyl carrier protein: SLIV_12940, SLIV_31430.
* 18-Carbamoyl-3,5,7,9,11,13,15,17-octaoxooctadecanoyl-[acp] => C-9 Reduced nonaketamide. 18-Carbamoyl-3,5,7,9,11,13,15,17-octaoxooctadecanoyl-[acp] + NADPH + H+ <=> C-9 Reduced nonaketamide + NADP+ (R06642, EC 1.1.1.-). Catalysed by ketoreductase: actIII (SLIV_12955).

[Modules complete in this genome]
* Type II polyketide backbone biosynthesis, acyl-CoA + malonyl-CoA => polyketide (M00778)
